Cobalamin transport and metabolism - Pseudomonas anuradhapurensis
KEGG pathway panh04980
Organism: Pseudomonas anuradhapurensis (Prokaryotes > Bacteria > other Gammaproteobacteria > Pseudomonas)
Genes are placed on KEGG's reference pathway by orthology. The organism may not use every step.
Class: Organismal Systems > Digestive system

[Interactions and regulation (reference wiring, genes placed by orthology)]
  Key: -> activation, -| inhibition, => induced expression, =| repressed expression, --- binding, -+- dissociation, ..> indirect effect, -/- lost interaction, ... state change.
  HU763_020010 [MMAB] -> Cob(II)alamin (binding/association)

[Genes]
  HU763_020010: cob(I)yrinic acid a,c-diamide adenosyltransferase [K00798; EC 2.5.1.17]
  metH (HU763_009810): methionine synthase [K00548; EC 2.1.1.13]
